Nonribosomal peptide structures - Paracidovorax citrulli
KEGG pathway aav01054
Organism: Paracidovorax citrulli (Prokaryotes > Bacteria > Betaproteobacteria > Paracidovorax)
The steps and any description are KEGG's general ones. This genome's genes are matched to them by orthology.
Class: Metabolism > Metabolism of terpenoids and polyketides

Genes:
* Aave_1663: aspartate racemase [K01779; EC 5.1.1.13]

Compounds on the reference map, across all species:
L-Serine; Viomycin; Bleomycin B2; Microcystin LR; Gramicidin S; Pristinamycin IA; Mycosubtilin; Tyrocidine; Fengycin; Surfactin; Lichenysin D; Iturin A; Bacillomycin D; Syringomycin; Bacitracin A; Aminomalonyl-[acp]; Colibactin
